Organism: Paracidovorax anthurii. Proteins placed by automatic annotation (unreviewed entries).

Member: D-alanine--D-alanine ligase (EC 6.3.2.4). Genes: ddl (AX018_100382, A0A328ZIT7)
  2 D-alanine + ATP = D-alanyl-D-alanine + ADP + phosphate + H(+) [RHEA:11224]
Member: UDP-N-acetylmuramate dehydrogenase (EC 1.3.1.98). Genes: murB (AX018_100463, A0A328ZIB9)
  UDP-N-acetyl-alpha-D-muramate + NADP(+) = UDP-N-acetyl-3-O-(1-carboxyvinyl)-alpha-D-glucosamine + NADPH + H(+) [RHEA:12248]
Member: glutamate racemase (EC 5.1.1.3). Genes: murI (AX018_100681, A0A328ZGF2)
  L-glutamate = D-glutamate [RHEA:12813]
Member: UDP-N-acetylmuramoyl-L-alanine--D-glutamate ligase (EC 6.3.2.9). Genes: murD (AX018_100378, A0A328ZSK4)
  UDP-N-acetyl-alpha-D-muramoyl-L-alanine + D-glutamate + ATP = UDP-N-acetyl-alpha-D-muramoyl-L-alanyl-D-glutamate + ADP + phosphate + H(+) [RHEA:16429]
Member: UDP-N-acetylglucosamine 1-carboxyvinyltransferase (EC 2.5.1.7). Genes: murA (AX018_102356, A0A328Z2Q2)
  phosphoenolpyruvate + UDP-N-acetyl-alpha-D-glucosamine = UDP-N-acetyl-3-O-(1-carboxyvinyl)-alpha-D-glucosamine + phosphate [RHEA:18681]
Member: UDP-N-acetylmuramate--L-alanine ligase (EC 6.3.2.8). Genes: murC (AX018_100381, A0A328ZHT5)
  UDP-N-acetyl-alpha-D-muramate + L-alanine + ATP = UDP-N-acetyl-alpha-D-muramoyl-L-alanine + ADP + phosphate + H(+) [RHEA:23372]
Member: UDP-N-acetylmuramoyl-L-alanyl-D-glutamate--2,6-diaminopimelate ligase (EC 6.3.2.13). Genes: murE (AX018_100375, A0A328ZJN1)
  UDP-N-acetyl-alpha-D-muramoyl-L-alanyl-D-glutamate + meso-2,6-diaminopimelate + ATP = UDP-N-acetyl-alpha-D-muramoyl-L-alanyl-gamma-D-glutamyl-meso-2,6-diaminopimelate + ADP + phosphate + H(+) [RHEA:23676]
Member: peptidoglycan glycosyltransferase (EC 2.4.99.28). Genes: AX018_107615 (A0A328YGG5), AX018_10794 (A0A328YHD4), AX018_102324 (A0A328Z2M2), ftsW (AX018_100379, A0A328ZHX2), mtgA (AX018_1003100, A0A328ZI04), mrdB (AX018_1003106, A0A328ZJR0)
  [GlcNAc-(1->4)-Mur2Ac(oyl-L-Ala-gamma-D-Glu-L-Lys-D-Ala-D-Ala)](n)-di-trans,octa-cis-undecaprenyl diphosphate + beta-D-GlcNAc-(1->4)-Mur2Ac(oyl-L-Ala-gamma-D-Glu-L-Lys-D-Ala-D-Ala)-di-trans,octa-cis-undecaprenyl diphosphate = [GlcNAc-(1->4)-Mur2Ac(oyl-L-Ala-gamma-D-Glu-L-Lys-D-Ala-D-Ala)](n+1)-di-trans,octa-cis-undecaprenyl diphosphate + di-trans,octa-cis-undecaprenyl diphosphate + H(+) [RHEA:23708]
Member: UDP-N-acetylmuramoyl-tripeptide--D-alanyl-D-alanine ligase (EC 6.3.2.10). Genes: murF (AX018_100376, A0A328ZKF4)
  D-alanyl-D-alanine + UDP-N-acetyl-alpha-D-muramoyl-L-alanyl-gamma-D-glutamyl-meso-2,6-diaminopimelate + ATP = UDP-N-acetyl-alpha-D-muramoyl-L-alanyl-gamma-D-glutamyl-meso-2,6-diaminopimeloyl-D-alanyl-D-alanine + ADP + phosphate + H(+) [RHEA:28374]
Member: phospho-N-acetylmuramoyl-pentapeptide-transferase (EC 2.7.8.13). Genes: mraY (AX018_100377, A0A328ZUB5)
  UDP-N-acetyl-alpha-D-muramoyl-L-alanyl-gamma-D-glutamyl-meso-2,6-diaminopimeloyl-D-alanyl-D-alanine + di-trans,octa-cis-undecaprenyl phosphate = di-trans,octa-cis-undecaprenyl diphospho-N-acetyl-alpha-D-muramoyl-L-alanyl-D-glutamyl-meso-2,6-diaminopimeloyl-D-alanyl-D-alanine + UMP [RHEA:28386]
Member: undecaprenyldiphospho-muramoylpentapeptide beta-N-acetylglucosaminyltransferase (EC 2.4.1.227). Genes: murG (AX018_100380, A0A328ZJ00)
  di-trans,octa-cis-undecaprenyl diphospho-N-acetyl-alpha-D-muramoyl-L-alanyl-D-glutamyl-meso-2,6-diaminopimeloyl-D-alanyl-D-alanine + UDP-N-acetyl-alpha-D-glucosamine = di-trans,octa-cis-undecaprenyl diphospho-[N-acetyl-alpha-D-glucosaminyl-(1->4)]-N-acetyl-alpha-D-muramoyl-L-alanyl-D-glutamyl-meso-2,6-diaminopimeloyl-D-alanyl-D-alanine + UDP + H(+) [RHEA:31227]
Other members. Genes: AX018_10995 (A0A328YBV4), murJ (AX018_10095, A0A328ZHU9), ftsI (AX018_100374, A0A328ZL90), mrdA (AX018_100148, A0A328ZNY8), AX018_1002167 (A0A328ZVF5)

Pathway: peptidoglycan biosynthesis (cell wall biogenesis) in Paracidovorax anthurii.
